Organism: Pisum sativum
Source: MapMan bin assignment (PLAZA 5.0)

Acids (28):
Psat0s5067g0040, Psat1g123200, Psat2g043920, Psat2g150200, Psat2g171720, Psat2g173240, Psat2g173320, Psat3g078000, Psat3g135680, Psat3g154440, Psat3g173560, Psat4g065240, Psat5g016520, Psat5g026120, Psat5g040600, Psat5g048920, Psat5g063800, Psat5g139800, Psat5g224240, Psat5g277200, Psat6g009200, Psat6g067760, Psat6g071480, Psat6g096120, Psat7g019920,
Psat7g081240, Psat7g240160, Psat7g249360

Histidine (12):
Psat1g166680, Psat5g177120, Psat1g201080, Psat1g223400, Psat6g050360, Psat2g094200, Psat3g092000, Psat5g005400, Psat6g207600, Psat4g223320, Psat0s1853g0040, Psat1g098720

Arginine and ornithine transporter (1):
Psat7g115000

MapMan bin: Amino acid metabolism > biosynthesis > glutamate family
Identifier: 4.1.1
Parent bin: Amino acid metabolism > biosynthesis
Child terms with annotated genes: Amino acid metabolism > biosynthesis > glutamate family > glutamate-derived amino acids (28); Amino acid metabolism > biosynthesis > glutamate family > histidine (12); Amino acid metabolism > biosynthesis > glutamate family > arginine and ornithine transporter (1)
